Bacillus cereus A24

Carbohydrate-active enzymes of this genome, by CAZy family (locus or protein name [GenBank protein]).
Taxonomy ID: 1396
Lineage: cellular organisms; Bacteria; Bacillati; Bacillota; Bacilli; Caryophanales; Bacillaceae; Bacillus; group; Bacillus cereus
Glycoside Hydrolases (GH) in 36 proteins; GlycosylTransferases (GT) in 56 proteins; Polysaccharide Lyases (PL) in 1 proteins; Carbohydrate Esterases (CE) in 13 proteins; Auxiliary Activitys (AA) in 3 proteins; Carbohydrate-Binding Modules (CBM) in 18 proteins

GH1
  FHQ13_005700 [UDW01906.1]
GH4
  FHQ13_012790 (CelF) [UDW03239.1]
GH5
  FHQ13_029115 [UDW03698.1]
GH8
  FHQ13_000480 [UDW00919.1]
GH13
  FHQ13_006975 (MalL) [UDW02153.1]
  FHQ13_004320 (AmyS) [UDW01641.1]
  FHQ13_016345 [UDV98850.1]
  FHQ13_017425 (TreC) [UDV99043.1]
  FHQ13_020110 [UDV99533.1]
GH18
  FHQ13_005520 [UDW01872.1]
GH18+CBM2
  FHQ13_016420 [UDV98864.1]
GH18+CE4+GT2
  FHQ13_004040 [UDW03416.1]
GH23
  FHQ13_027760 [UDW03848.1]
  FHQ13_027970 [UDW03882.1]
  FHQ13_005385 [UDW03423.1]
  FHQ13_028735 [UDW03639.1]
  FHQ13_022645 [UDW00029.1]
  FHQ13_026200 [UDW00703.1]
GH25
  FHQ13_027415 [UDW03788.1]
  FHQ13_025300 [UDW00536.1]
  FHQ13_005290 [UDW01829.1]
  FHQ13_001180 [UDW01052.1]
GH32
  FHQ13_018140 (ScrB) [UDV99156.1]
GH73
  FHQ13_026215 [UDW00706.1]
  FHQ13_018765 [UDV99279.1]
GH113
  FHQ13_003170 [UDW01431.1]
GH126
  FHQ13_012860 [UDW03253.1]
GH170
  FHQ13_018310 [UDV99190.1]
  FHQ13_018340 [UDV99196.1]
  FHQ13_018490 [UDV99226.1]
GHnc
  FHQ13_023780 [UDW00248.1]
GT1
  FHQ13_024290 [UDW00344.1]
  FHQ13_000210 [UDW00873.1]
  FHQ13_001060 [UDW01029.1]
GT2
  FHQ13_012955 [UDW03270.1]
  FHQ13_013110 [UDW03301.1]
  FHQ13_029190 [UDW03914.1]
  FHQ13_013930 [UDV98453.1]
  FHQ13_004055 [UDW01592.1]
  FHQ13_022290 [UDV99958.1]
  FHQ13_025090 [UDW00496.1]
  FHQ13_013900 [UDV98447.1]
  FHQ13_013915 [UDV98450.1]
  FHQ13_020360 [UDV99581.1]
  FHQ13_020380 [UDV99585.1]
GT2+GT2
  FHQ13_002125 [UDW03404.1]
  FHQ13_027245 [UDW03759.1]
  FHQ13_016720 [UDW03481.1]
  FHQ13_002110 [UDW01230.1]
  FHQ13_016705 [UDV98920.1]
  FHQ13_023645 [UDW00221.1]
  FHQ13_002130 [UDW01233.1]
GT4
  FHQ13_010665 [UDW02861.1]
  FHQ13_013140 (fragment) [UDW03307.1]
  FHQ13_013105 [UDW03300.1]
  FHQ13_013870 [UDV98441.1]
  FHQ13_022295 [UDV99959.1]
  FHQ13_021990 (BshA) [UDV99902.1]
GT4+GT2
  FHQ13_015850 [UDV98757.1]
GT5
  FHQ13_011225 (GlgA) [UDW02967.1]
GT26
  FHQ13_013865 [UDV98440.1]
  FHQ13_001430 [UDW01100.1]
GT28
  FHQ13_006445 (MurG) [UDW03427.1]
  FHQ13_008185 (MurG) [UDW02379.1]
  FHQ13_016740 [UDV98926.1]
  FHQ13_005640 [UDW01895.1]
GT35
  FHQ13_011220 (GlgP) [UDW02966.1]
GT51
  FHQ13_028805 [UDW03651.1]
  FHQ13_016985 [UDV98957.1]
  FHQ13_022060 [UDV99916.1]
  FHQ13_021590 [UDV99823.1]
  FHQ13_019690 [UDV99451.1]
  FHQ13_025360 [UDW00548.1]
  FHQ13_013645 [UDV98396.1]
GT102
  FHQ13_025095 [UDW00497.1]
GT119
  FHQ13_006450 (SpovE) [UDW02053.1]
  FHQ13_006635 [UDW02086.1]
  FHQ13_028935 [UDW03670.1]
  FHQ13_028740 [UDW03640.1]
  FHQ13_027110 [UDW03736.1]
  FHQ13_007710 [UDW02293.1]
  FHQ13_020355 [UDV99580.1]
GT121
  FHQ13_022285 [UDV99957.1]
GTnc
  FHQ13_013120 [UDW03303.1]
GTnc+GTnc
  FHQ13_004485 [UDW01672.1]
PLnc
  FHQ13_013125 [UDW03304.1]
CE4
  FHQ13_012765 [UDW03234.1]
  FHQ13_002830 [UDW01366.1]
  FHQ13_023205 [UDW00136.1]
  FHQ13_023805 [UDW00253.1]
  FHQ13_005000 (PdaB) [UDW01773.1]
  FHQ13_015070 (PdaB) [UDV98646.1]
  FHQ13_005925 [UDW01950.1]
  FHQ13_023740 [UDW00240.1]
  FHQ13_016615 (PdaA) [UDV98902.1]
  FHQ13_001740 [UDW01160.1]
CE9
  FHQ13_007185 (NagA) [UDW03435.1]
CE14
  FHQ13_021985 (Bshb1) [UDV99901.1]
AA10
  FHQ13_001205 [UDW01057.1]
AA10+CBM5
  FHQ13_029065 [UDW03692.1]
  FHQ13_001055 [UDW01028.1]
CBM5
  FHQ13_029110 [UDW03697.1]
CBM34+GH13
  FHQ13_006970 [UDW02152.1]
CBM41+CBM48+GH13
  FHQ13_000750 (PulA) [UDW00968.1]
CBM48+GH13
  FHQ13_011240 (GlgB) [UDW02970.1]
CBM50
  FHQ13_009200 (SpoviD) [UDW02578.1]
  FHQ13_009040 (SafA) [UDW02546.1]
  FHQ13_021710 [UDV99847.1]
  FHQ13_021745 [UDV99854.1]
CBM50+CBM50
  FHQ13_027775 [UDW03851.1]
  FHQ13_005715 [UDW01909.1]
CBM50+CBM50+GH18
  FHQ13_004950 [UDW01764.1]
CBM68+CBM48+GH13
  FHQ13_010390 (PulA) [UDW02808.1]
CBM92
  FHQ13_029100 [UDW03696.1]